Organism: Daphnia pulicaria. Proteins placed by automatic annotation (unreviewed entries).

Sub-pathway: D-glyceraldehyde 3-phosphate and acetaldehyde from 2-deoxy-alpha-D-ribose 1-phosphate
Step 2 of 2: deoxyribose-phosphate aldolase (EC 4.1.2.4). Genes: EOG090X08W6 (A0A4Y7MYA6)
  2-deoxy-D-ribose 5-phosphate = D-glyceraldehyde 3-phosphate + acetaldehyde [RHEA:12821]

Pathway: 2-deoxy-D-ribose 1-phosphate degradation (carbohydrate degradation) in Daphnia pulicaria.
